Gut microbiome atlas model msp_1210: Methane metabolism
Organism: unclassified Clostridiales 1 (metagenomic species pangenome msp_1210)
4 reactions.
The model file names no subsystems; reactions are grouped by the subsystem or pathway that their identifiers have in BiGG, VMH, KEGG or MetaCyc, so a group may be only a fragment of its pathway.

1. ATP:D-fructose-6-phosphate 1-phosphotransferase, EC 2.7.1.11
   ATP + D-fructose-6-phosphate => ADP + D-fructose-1,6-bisphosphate  (cytosol)

2. D-Fructose-1,6-bisphosphate D-glyceraldehyde-3-phosphate-lyase, EC 4.1.2.13
   D-fructose-1,6-bisphosphate <=> Glycerone-phosphate + Glyceraldehyde3-phosphate  (cytosol)

3. rxn07849, EC 1.2.99.5
   H2O + Formylmethanofuran <=> Formate + Methanofuran  (cytosol)

4. Formate:NADP+ oxidoreductase, EC 1.2.1.43
   NADP + Formate => NADPH + CO2  (cytosol)